# Glycine, serine and threonine metabolism - Oenococcus sp. UCMA 16435
KEGG pathway oen00260
Organism: Oenococcus sp. UCMA 16435 (Prokaryotes > Bacteria > Bacilli > Oenococcus)
Genes are placed on KEGG's reference pathway by orthology. The organism may not use every step.
Class: Metabolism > Amino acid metabolism

Serine is derived from 3-phospho-D-glycerate, an intermediate of glycolysis, and glycine is derived from serine. Threonine is an essential amino acid, which animals cannot synthesize. In bacteria and plants, threonine is derived from aspartate.

Threonine biosynthesis, aspartate => homoserine => threonine (module M00018, complete in this genome)
1. L-Aspartate => 4-Phospho-L-aspartate. ATP + L-Aspartate <=> ADP + 4-Phospho-L-aspartate (R00480, EC 2.7.2.4). Catalysed by aspartate kinase: DSM07_03655.
2. 4-Phospho-L-aspartate => L-Aspartate 4-semialdehyde. L-Aspartate 4-semialdehyde + Orthophosphate + NADP+ <=> 4-Phospho-L-aspartate + NADPH + H+ (R02291, EC 1.2.1.11). Catalysed by aspartate-semialdehyde dehydrogenase: DSM07_02070.
3. L-Aspartate 4-semialdehyde <=> L-Homoserine. L-Homoserine + NAD+ <=> L-Aspartate 4-semialdehyde + NADH + H+ (R01773, EC 1.1.1.3). Catalysed by homoserine dehydrogenase: DSM07_03665. Alternatively: L-Homoserine + NADP+ <=> L-Aspartate 4-semialdehyde + NADPH + H+ (R01775, EC 1.1.1.3). Catalysed by homoserine dehydrogenase: DSM07_03665.
4. L-Homoserine => O-Phospho-L-homoserine. ATP + L-Homoserine <=> ADP + O-Phospho-L-homoserine (R01771, EC 2.7.1.39). Catalysed by homoserine kinase: DSM07_03670.
5. O-Phospho-L-homoserine => L-Threonine. O-Phospho-L-homoserine + H2O <=> L-Threonine + Orthophosphate (R01466, EC 4.2.3.1). Catalysed by threonine synthase: DSM07_03660.

Further reactions
- Glycine <=> L-Serine. 5,10-Methylenetetrahydrofolate + Glycine + H2O <=> Tetrahydrofolate + L-Serine (R00945, EC 2.1.2.1). Catalysed by glycine hydroxymethyltransferase: DSM07_02060.
- L-Serine => Pyruvate. L-Serine <=> Pyruvate + Ammonia (R00220, EC 4.3.1.19). Catalysed by threonine dehydratase: ilvA (DSM07_00575).
- 3-Phospho-D-glycerate <=> 3-Phosphonooxypyruvate. 3-Phospho-D-glycerate + NAD+ <=> 3-Phosphonooxypyruvate + NADH + H+ (R01513, EC 1.1.1.95). Catalysed by D-3-phosphoglycerate dehydrogenase / 2-oxoglutarate reductase: DSM07_04295.
- Dihydrolipoylprotein => Lipoylprotein. Dihydrolipoylprotein + NAD+ <=> Lipoylprotein + NADH + H+ (R03815, EC 1.8.1.4). Catalysed by dihydrolipoyl dehydrogenase: lpdA (DSM07_07165).
- L-Threonine => 2-Oxobutanoate. L-Threonine <=> 2-Oxobutanoate + Ammonia (R00996, EC 4.3.1.19). Catalysed by threonine dehydratase: ilvA.
- D-Serine <=> Pyruvate. D-Serine <=> Pyruvate + Ammonia (R00221, EC 4.3.1.18). Catalysed by D-serine dehydratase: DSM07_02640.
- L-Serine => L-Tryptophan. L-Serine + Indoleglycerol phosphate <=> L-Tryptophan + D-Glyceraldehyde 3-phosphate + H2O (R02722, EC 4.2.1.20). Catalysed by tryptophan synthase alpha chain: DSM07_00400; tryptophan synthase beta chain: trpB (DSM07_00395).
- D-Glycerate => 2-Phospho-D-glycerate. D-Glycerate + ATP <=> 2-Phospho-D-glycerate + ADP (R08572, EC 2.7.1.165). Catalysed by glycerate 2-kinase: DSM07_03225.
- 2-Phospho-D-glycerate <=> 3-Phospho-D-glycerate (R01518, EC 5.4.2.11). Catalysed by 2,3-bisphosphoglycerate-dependent phosphoglycerate mutase: DSM07_04735, gpmA (DSM07_06110), DSM07_07065.

Modules complete in this genome
- Threonine biosynthesis, aspartate => homoserine => threonine (M00018)
